A KEGG organism pathway
Organism: Rhizobium etli bv. mimosae Mim1 (Prokaryotes > Bacteria > Alphaproteobacteria > Rhizobium)
Derived from the reference map by orthology, which does not show that the pathway is active here.

Reaction sequence 1:
Step 1: Pyruvate + Thiamin diphosphate => 2-(alpha-Hydroxyethyl)thiamine diphosphate. Pyruvate + Thiamin diphosphate <=> 2-(alpha-Hydroxyethyl)thiamine diphosphate + CO2 (R00014, EC 1.2.4.1). Catalysed by pyruvate dehydrogenase E1 component subunit alpha: pdhA (REMIM1_CH01992); pyruvate dehydrogenase E1 component subunit beta: pdhB-1 (REMIM1_CH01993).
Step 2: 2-(alpha-Hydroxyethyl)thiamine diphosphate + Enzyme N6-(lipoyl)lysine <=> [Dihydrolipoyllysine-residue acetyltransferase] S-acetyldihydrolipoyllysine + Thiamin diphosphate (R03270, EC 1.2.4.1). Catalysed by pyruvate dehydrogenase E1 component subunit alpha: pdhA; pyruvate dehydrogenase E1 component subunit beta: pdhB-1.
Step 3: [Dihydrolipoyllysine-residue acetyltransferase] S-acetyldihydrolipoyllysine => Acetyl-CoA + Enzyme N6-(dihydrolipoyl)lysine. Acetyl-CoA + Enzyme N6-(dihydrolipoyl)lysine <=> CoA + [Dihydrolipoyllysine-residue acetyltransferase] S-acetyldihydrolipoyllysine (R02569, EC 2.3.1.12). Catalysed by pyruvate dehydrogenase E2 component (dihydrolipoyllysine-residue acetyltransferase): pdhC-1 (REMIM1_CH01994), pdhC-2 (REMIM1_PF00817), acoC-1 (REMIM1_PF00857), acoC-2 (REMIM1_PF00870).
  Alternative to steps 1-3: Pyruvate => Acetyl-CoA. Pyruvate + CoA + NAD+ <=> Acetyl-CoA + CO2 + NADH + H+ (R00209, EC 1.2.1.104). Catalysed by pyruvate dehydrogenase E1 component subunit alpha: pdhA; pyruvate dehydrogenase E1 component subunit beta: pdhB-1; dihydrolipoyl dehydrogenase: lpdA-1 (REMIM1_CH01997), lpdA-2 (REMIM1_PF00816), lpdV (REMIM1_PB00074), REMIM1_CH03974; pyruvate dehydrogenase E2 component (dihydrolipoyllysine-residue acetyltransferase): pdhC-1, pdhC-2, acoC-1, acoC-2.
Step 4: Enzyme N6-(dihydrolipoyl)lysine <=> Enzyme N6-(lipoyl)lysine. Enzyme N6-(dihydrolipoyl)lysine + NAD+ <=> Enzyme N6-(lipoyl)lysine + NADH + H+ (R07618, EC 1.8.1.4). Catalysed by dihydrolipoyl dehydrogenase: lpdA-1, lpdA-2, lpdV, REMIM1_CH03974.

Reaction sequence 2:
Step 1: Octanoyl-[acp] => [Lipoyl-carrier protein E2]-N6-octanoyl-L-lysine. Octanoyl-[acp] + Lipoyl-carrier protein E2 <=> [Lipoyl-carrier protein E2]-N6-octanoyl-L-lysine + Acyl-carrier protein (R12427, EC 2.3.1.181). Catalysed by lipoyl(octanoyl) transferase: lipB (REMIM1_CH02232).
Step 2: [Lipoyl-carrier protein E2]-N6-octanoyl-L-lysine => Enzyme N6-(dihydrolipoyl)lysine. [Lipoyl-carrier protein E2]-N6-octanoyl-L-lysine + [Fe-S] cluster scaffold protein carrying a [4Fe-4S]2+ cluster + 2 S-Adenosyl-L-methionine + 2 Reduced [2Fe-2S] ferredoxin + 8 H+ <=> Enzyme N6-(dihydrolipoyl)lysine + [Fe-S] cluster scaffold protein + 2 Hydrogen sulfide + 4 Fe2+ + 2 L-Methionine + 2 5'-Deoxyadenosine + 2 Oxidized [2Fe-2S] ferredoxin (R12423, EC 2.8.1.8). Catalysed by lipoyl synthase: lipA-1 (REMIM1_CH02000), lipA-2 (REMIM1_PF00840).
Step 3: From the substrate of step 1: Octanoyl-[acp] => [Glycine cleavage system H]-N6-octanoyl-L-lysine. Octanoyl-[acp] + Glycine cleavage system H <=> [Glycine cleavage system H]-N6-octanoyl-L-lysine + Acyl-carrier protein (R12428, EC 2.3.1.181). Catalysed by lipoyl(octanoyl) transferase: lipB.
Step 4: [Glycine cleavage system H]-N6-octanoyl-L-lysine => Dihydrolipoylprotein. [Glycine cleavage system H]-N6-octanoyl-L-lysine + [Fe-S] cluster scaffold protein carrying a [4Fe-4S]2+ cluster + 2 S-Adenosyl-L-methionine + 2 Reduced [2Fe-2S] ferredoxin + 8 H+ <=> Dihydrolipoylprotein + [Fe-S] cluster scaffold protein + 2 Hydrogen sulfide + 4 Fe2+ + 2 L-Methionine + 2 5'-Deoxyadenosine + 2 Oxidized [2Fe-2S] ferredoxin (R12424, EC 2.8.1.8). Catalysed by lipoyl synthase: lipA-1, lipA-2.

Reaction sequence 3:
Step 1: Glycine + Lipoylprotein <=> [Protein]-S8-aminomethyldihydrolipoyllysine + CO2 (R03425, EC 1.4.4.2). Catalysed by glycine cleavage system P protein (glycine dehydrogenase): gcvP (REMIM1_CH02253).
Step 2: [Protein]-S8-aminomethyldihydrolipoyllysine + Tetrahydrofolate <=> Dihydrolipoylprotein + 5,10-Methylenetetrahydrofolate + Ammonia (R04125, EC 2.1.2.10). Catalysed by glycine cleavage system T protein (aminomethyltransferase): gcvT (REMIM1_CH02251), REMIM1_PD00428, REMIM1_PD00437.
Step 3: Dihydrolipoylprotein <=> Lipoylprotein. Dihydrolipoylprotein + NAD+ <=> Lipoylprotein + NADH + H+ (R03815, EC 1.8.1.4). Catalysed by dihydrolipoyl dehydrogenase: lpdA-1, lpdA-2, lpdV, REMIM1_CH03974.
Step 4: From the substrate of step 2: Glycine + Tetrahydrofolate => Ammonia + 5,10-Methylenetetrahydrofolate. Glycine + Tetrahydrofolate + NAD+ <=> 5,10-Methylenetetrahydrofolate + Ammonia + CO2 + NADH + H+ (R01221, EC 1.4.1.27). Catalysed by glycine cleavage system P protein (glycine dehydrogenase): gcvP; dihydrolipoyl dehydrogenase: lpdA-1, lpdA-2, lpdV, REMIM1_CH03974; glycine cleavage system T protein (aminomethyltransferase): gcvT, REMIM1_PD00428, REMIM1_PD00437; glycine cleavage system H protein: gcvH (REMIM1_CH02252).

Further reactions:
  Links Enzyme N6-(dihydrolipoyl)lysine + 2-Methylpropanoyl-CoA and [Dihydrolipoyllysine-residue (2-methylpropanoyl)transferase] S-(2-methylpropanoyl)dihydrolipoyllysine. 2-Methylpropanoyl-CoA + Enzyme N6-(dihydrolipoyl)lysine <=> CoA + [Dihydrolipoyllysine-residue (2-methylpropanoyl)transferase] S-(2-methylpropanoyl)dihydrolipoyllysine (R02662, EC 2.3.1.168). Catalysed by 2-oxoisovalerate dehydrogenase E2 component (dihydrolipoyl transacylase): bkdB (REMIM1_PB00073).
  Links Enzyme N6-(dihydrolipoyl)lysine + (S)-2-Methylbutanoyl-CoA and [Dihydrolipoyllysine-residue (2-methylpropanoyl)transferase] S-(2-methylbutanoyl)dihydrolipoyllysine. (S)-2-Methylbutanoyl-CoA + Enzyme N6-(dihydrolipoyl)lysine <=> CoA + [Dihydrolipoyllysine-residue (2-methylpropanoyl)transferase] S-(2-methylbutanoyl)dihydrolipoyllysine (R03174, EC 2.3.1.168). Catalysed by 2-oxoisovalerate dehydrogenase E2 component (dihydrolipoyl transacylase): bkdB.
  Links Enzyme N6-(dihydrolipoyl)lysine + 3-Methylbutanoyl-CoA and [Dihydrolipoyllysine-residue (2-methylpropanoyl)transferase] S-(3-methylbutanoyl)dihydrolipoyllysine. 3-Methylbutanoyl-CoA + Enzyme N6-(dihydrolipoyl)lysine <=> CoA + [Dihydrolipoyllysine-residue (2-methylpropanoyl)transferase] S-(3-methylbutanoyl)dihydrolipoyllysine (R04097, EC 2.3.1.168). Catalysed by 2-oxoisovalerate dehydrogenase E2 component (dihydrolipoyl transacylase): bkdB.
  2-Oxoglutarate + Thiamin diphosphate => 3-Carboxy-1-hydroxypropyl-ThPP. 2-Oxoglutarate + Thiamin diphosphate <=> 3-Carboxy-1-hydroxypropyl-ThPP + CO2 (R00621, EC 1.2.4.2). Catalysed by 2-oxoglutarate dehydrogenase E1 component: sucA (REMIM1_CH03981).
  3-Carboxy-1-hydroxypropyl-ThPP + Enzyme N6-(lipoyl)lysine <=> [Dihydrolipoyllysine-residue succinyltransferase] S-succinyldihydrolipoyllysine + Thiamin diphosphate (R03316, EC 1.2.4.2). Catalysed by 2-oxoglutarate dehydrogenase E1 component: sucA.
  Links Thiamin diphosphate + 3-Methyl-2-oxobutanoic acid and 2-Methyl-1-hydroxypropyl-ThPP. 3-Methyl-2-oxobutanoic acid + Thiamin diphosphate <=> 2-Methyl-1-hydroxypropyl-ThPP + CO2 (R07599, EC 1.2.4.4). Catalysed by 2-oxoisovalerate dehydrogenase E1 component subunit alpha: bkdA1 (REMIM1_PB00071); 2-oxoisovalerate dehydrogenase E1 component subunit beta: bkdA2 (REMIM1_PB00072).
  Links 2-Methyl-1-hydroxypropyl-ThPP + Enzyme N6-(lipoyl)lysine and Thiamin diphosphate + [Dihydrolipoyllysine-residue (2-methylpropanoyl)transferase] S-(2-methylpropanoyl)dihydrolipoyllysine. 2-Methyl-1-hydroxypropyl-ThPP + Enzyme N6-(lipoyl)lysine <=> [Dihydrolipoyllysine-residue (2-methylpropanoyl)transferase] S-(2-methylpropanoyl)dihydrolipoyllysine + Thiamin diphosphate (R07600, EC 1.2.4.4). Catalysed by 2-oxoisovalerate dehydrogenase E1 component subunit alpha: bkdA1; 2-oxoisovalerate dehydrogenase E1 component subunit beta: bkdA2.
  Links Thiamin diphosphate + 4-Methyl-2-oxopentanoate and 3-Methyl-1-hydroxybutyl-ThPP. 4-Methyl-2-oxopentanoate + Thiamin diphosphate <=> 3-Methyl-1-hydroxybutyl-ThPP + CO2 (R07601, EC 1.2.4.4). Catalysed by 2-oxoisovalerate dehydrogenase E1 component subunit alpha: bkdA1; 2-oxoisovalerate dehydrogenase E1 component subunit beta: bkdA2.
  Links 3-Methyl-1-hydroxybutyl-ThPP + Enzyme N6-(lipoyl)lysine and Thiamin diphosphate + [Dihydrolipoyllysine-residue (2-methylpropanoyl)transferase] S-(3-methylbutanoyl)dihydrolipoyllysine. 3-Methyl-1-hydroxybutyl-ThPP + Enzyme N6-(lipoyl)lysine <=> [Dihydrolipoyllysine-residue (2-methylpropanoyl)transferase] S-(3-methylbutanoyl)dihydrolipoyllysine + Thiamin diphosphate (R07602, EC 1.2.4.4). Catalysed by 2-oxoisovalerate dehydrogenase E1 component subunit alpha: bkdA1; 2-oxoisovalerate dehydrogenase E1 component subunit beta: bkdA2.
  Links Thiamin diphosphate + (S)-3-Methyl-2-oxopentanoic acid and 2-Methyl-1-hydroxybutyl-ThPP. (S)-3-Methyl-2-oxopentanoic acid + Thiamin diphosphate <=> 2-Methyl-1-hydroxybutyl-ThPP + CO2 (R07603, EC 1.2.4.4). Catalysed by 2-oxoisovalerate dehydrogenase E1 component subunit alpha: bkdA1; 2-oxoisovalerate dehydrogenase E1 component subunit beta: bkdA2.
  Links 2-Methyl-1-hydroxybutyl-ThPP + Enzyme N6-(lipoyl)lysine and Thiamin diphosphate + [Dihydrolipoyllysine-residue (2-methylpropanoyl)transferase] S-(2-methylbutanoyl)dihydrolipoyllysine. 2-Methyl-1-hydroxybutyl-ThPP + Enzyme N6-(lipoyl)lysine <=> [Dihydrolipoyllysine-residue (2-methylpropanoyl)transferase] S-(2-methylbutanoyl)dihydrolipoyllysine + Thiamin diphosphate (R07604, EC 1.2.4.4). Catalysed by 2-oxoisovalerate dehydrogenase E1 component subunit alpha: bkdA1; 2-oxoisovalerate dehydrogenase E1 component subunit beta: bkdA2.
  [Dihydrolipoyllysine-residue succinyltransferase] S-glutaryldihydrolipoyllysine => Enzyme N6-(dihydrolipoyl)lysine + Glutaryl-CoA. Glutaryl-CoA + Enzyme N6-(dihydrolipoyl)lysine <=> CoA + [Dihydrolipoyllysine-residue succinyltransferase] S-glutaryldihydrolipoyllysine (R02571, EC 2.3.1.61). Catalysed by 2-oxoglutarate dehydrogenase E2 component (dihydrolipoamide succinyltransferase): sucB (REMIM1_CH03979).
  [Dihydrolipoyllysine-residue succinyltransferase] S-succinyldihydrolipoyllysine => Succinyl-CoA + Enzyme N6-(dihydrolipoyl)lysine. Succinyl-CoA + Enzyme N6-(dihydrolipoyl)lysine <=> CoA + [Dihydrolipoyllysine-residue succinyltransferase] S-succinyldihydrolipoyllysine (R02570, EC 2.3.1.61). Catalysed by 2-oxoglutarate dehydrogenase E2 component (dihydrolipoamide succinyltransferase): sucB.

This pathway is Lipoic acid metabolism - Rhizobium etli bv. mimosae Mim1.
KEGG pathway rel00785
Class: Metabolism > Metabolism of cofactors and vitamins

Modules complete in this genome:
  Glycine cleavage system (M00621)
  Pyruvate oxidation, pyruvate => acetyl-CoA (M00307)
  Lipoic acid biosynthesis, plants and bacteria, octanoyl-ACP => dihydrolipoyl-E2/H (M00881)
